Organism: Setaria viridis
Source: MapMan bin assignment (PLAZA 5.0)

Genes assigned to this bin (1):
- Sevir.9G037800

MapMan bin: RNA biosynthesis > RNA polymerase II-dependent transcription > transcription elongation > TFIIs transcription elongation factor
Identifier: 15.3.5.6
Parent bin: RNA biosynthesis > RNA polymerase II-dependent transcription > transcription elongation
